Propanoyl-CoA degradation in Shimia aestuarii

Class: Metabolic intermediate metabolism. Proteins placed by automatic annotation (unreviewed entries).

Sub-pathway: succinyl-CoA from propanoyl-CoA
Step 1 of 3: propionyl-CoA carboxylase (EC 6.4.1.3). Genes: SAMN04488042_10892 (A0A1I4RI96)
  propanoyl-CoA + hydrogencarbonate + ATP = (S)-methylmalonyl-CoA + ADP + phosphate + H(+) [RHEA:23720]
